L-kynurenine degradation in Branchiibius hedensis

Class: Amino-acid degradation. Proteins placed by automatic annotation (unreviewed entries).

Sub-pathway: L-alanine and anthranilate from L-kynurenine
Step 1 of 1: kynureninase (EC 3.7.1.3). Genes: SAMN04489750_0355 (A0A2Y8ZMS0)
  3-hydroxy-L-kynurenine + H2O = 3-hydroxyanthranilate + L-alanine + H(+) [RHEA:25143]
  L-kynurenine + H2O = anthranilate + L-alanine + H(+) [RHEA:16813]
